Metabolic network bigg_iCN900 of Clostridioides difficile (strain 630) (Peptoclostridium difficile): one group of reactions.

- FNRR (FNRR): NADH + an oxidized ferredoxin [iron-sulfur] cluster <=> NAD(+) + a reduced ferredoxin [iron-sulfur] cluster [cytoplasm]
- FNRR2 (FNRR2): NADP(+) + a reduced ferredoxin [iron-sulfur] cluster => NADPH + an oxidized ferredoxin [iron-sulfur] cluster [cytoplasm]. Genes: CD630_15360

Group: Oxidoreductases: acting on iron-sulfur proteins as donors (EC 1.18)
